Pathway: mRNA surveillance pathway - Penicillium digitatum
KEGG pathway pdp03015
Organism: Penicillium digitatum (Eukaryotes > Fungi > Ascomycetes > Eurotiomycetes)
Genes are placed on KEGG's reference pathway by orthology. The organism may not use every step.
Class: Genetic Information Processing > Translation

Interactions and regulation (reference wiring, genes placed by orthology)
  PDIP_18800 [NCBP1] binds PDIP_84640 [NCBP2] and PDIP_26520 [UPF1].
  PDIP_60450 [CLP1] binds PDIP_34660 [PCF11].
  The complex of PDIP_38970 [FIP1L1] + PDIP_11640 [CPSF3] + PDIP_76220 [CPSF2] + PDIP_88920 [CPSF1] binds the complex of PDIP_85000 [PFS2] + PDIP_59300 [WDR82] + PDIP_56820 [MPE1] + PDIP_20130 [PPP1C]/PDIP_70200 [PPP1C] + PDIP_71210 [SSU72].
  PDIP_61190 [SYMPK] binds the complex of PDIP_19680 [CSTF2] + PDIP_30050 [CSTF3].
  PDIP_32470 [MSI] binds PDIP_20770 [PABPC].
  PDIP_22340 [ETF1] binds the complex of PDIP_26520 [UPF1] + PDIP_54560 [UPF2] + PDIP_05250 [UPF3].
  The complex of PDIP_26520 [UPF1] + PDIP_54560 [UPF2] + PDIP_05250 [UPF3] binds PDIP_37170 [ERF3].
  PDIP_37170 [ERF3] binds PDIP_20770 [PABPC].
  PDIP_80030 [HBS1] binds PDIP_70010 [PELO].

Genes
  PDIP_18800: snRNA cap binding complex subunit (Gcr3), putative [K12882]
  PDIP_84640: Small subunit of nuclear cap-binding protein complex [K12883]
  PDIP_05250: Nonsense-mediated mRNA decay protein Upf3, putative [K14328]
  PDIP_72120: hypothetical protein [K12876]
  PDIP_27470: hypothetical protein [K12877]
  PDIP_48340: Eukaryotic translation initiation factor eIF-4A subunit, putative [K13025; EC 5.6.2.7]
  PDIP_11810: hypothetical protein [K14324]
  PDIP_51970: RNA binding protein, putative [K12881]
  PDIP_81630: hypothetical protein [K12881]
  PDIP_07050: ATP dependent RNA helicase (Dbp5), putative [K18655; EC 5.6.2.7]
  PDIP_30530: RNA export mediator gle1, putative [K18723]
  PDIP_16280: hypothetical protein [K14285]
  PDIP_61710: ATP-dependent RNA helicase SUB2 [K12812; EC 5.6.2.7]
  PDIP_24720: RNA binding protein Pym, putative [K14294]
  PDIP_06630: Serine/arginine repetitive matrix protein 1 [K13171]
  PDIP_36530: hypothetical protein [K00565; EC 2.1.1.56]
  PDIP_41010: hypothetical protein [K14396]
  PDIP_47900: Cleavage and polyadenylation specific factor 5 [K14397]
  PDIP_88520: Poly(A) polymerase Pap [K14376; EC 2.7.7.19]
  PDIP_60450: mRNA cleavage factor complex II protein Clp1, putative [K14399; EC 2.7.1.78]
  PDIP_34660: MRNA cleavage factor complex component Pcf11, putative [K14400]
  PDIP_88920: Cleavage and polyadenylation specificity factor subunit A, putative [K14401]
  PDIP_76220: Cleavage and polyadenylylation specificity factor, putative [K14402]
  PDIP_11640: Endoribonuclease ysh1 [K14403; EC 3.1.27.-]
  PDIP_38970: Pre-mRNA polyadenylation factor fip1 [K14405]
  PDIP_56820: hypothetical protein [K15541]
  PDIP_85000: WD repeat protein [K15542]
  PDIP_59300: WD repeat protein [K14962]
  PDIP_20130: Serine/threonine-protein phosphatase [K06269; EC 3.1.3.16]
  PDIP_70200: Serine/threonine-protein phosphatase [K06269; EC 3.1.3.16]
  PDIP_71210: hypothetical protein [K15544; EC 3.1.3.16]
  PDIP_19680: Polyadenylation factor subunit CstF64, putative [K14407]
  PDIP_30050: mRNA 3'-end-processing protein rna14 [K14408]
  PDIP_61190: MRNA cleavage and polyadenylation specificity factor complex subunit (Pta1), putative [K06100]
  PDIP_32470: Heterogeneous nuclear ribonucleoprotein HRP1 [K14411]
  PDIP_20770: Polyadenylate-binding protein [K13126]
  PDIP_22340: Peptide chain release factor eRF/aRF, subunit 1 [K03265]
  PDIP_37170: Translation release factor eRF3, putative [K03267]
  PDIP_26520: Regulator of nonsense transcript, putative [K14326; EC 5.6.2.5, 5.6.2.3]
  PDIP_54560: Nonsense-mediated mRNA decay factor (Upf2), putative [K14327]
  PDIP_39130: Serine/threonine-protein phosphatase [K04382; EC 3.1.3.16]
  PDIP_73890: Protein phosphatase 2a 65kd regulatory sububit [K03456]
  PDIP_03620: Protein phosphatase PP2A regulatory [K04354]
  PDIP_48570: Protein phosphatase regulatory subunit (Ssc1), putative [K11584]
  PDIP_80030: Translation elongation factor EF-1 subunit, putative [K14416]
  PDIP_70010: Translation factor pelota, putative [K06965]
